Estrogen biosynthesis in Strigops habroptila

Class: Steroid biosynthesis. Proteins placed by automatic annotation (unreviewed entries).

Member: 17beta-estradiol 17-dehydrogenase (EC 1.1.1.62). Genes: HSD17B1 (A0A672UL41)
  17beta-estradiol + NADP(+) = estrone + NADPH + H(+) [RHEA:24616]
  17beta-estradiol + NAD(+) = estrone + NADH + H(+) [RHEA:24612]
